One subsystem of AGORA2 Gemmiger formicilis ERR2221191, a genome-scale metabolic model of Gemmiger formicilis ERR2221191, version 2.01: 13 reactions.
Reactions are grouped by the subsystem they have in other AGORA2 strains.

- chorismate → 4-hydroxybenzoate + Pyruvate in the cytoplasm. Chorismate pyruvate lyase (EC 4.1.3.40), no gene assigned. MetaNetX MNXR1161.
- 4-hydroxybenzoate + all-trans-Octaprenyl diphosphate → 3-Octaprenyl-4-hydroxybenzoate + Diphosphate in the cytoplasm. Hydroxybenzoate octaprenyltransferase (EC 2.5.1.39), no gene assigned. MetaNetX MNXR55621.
- 3-Octaprenyl-4-hydroxybenzoate + H+ → 2-Octaprenylphenol + CO2 in the cytoplasm. Octaprenyl-hydroxybenzoate decarboxylase (EC 4.1.1.-), no gene assigned. MetaNetX MNXR3978.
- 2-Octaprenylphenol + 2 ATP + 3 H2O + NAD+ → 2-Octaprenyl-6-hydroxyphenol + 2 ADP + 3 H+ + NADH + 2 phosphate in the cytoplasm. 2-Octaprenylphenol hydroxylase (anaerobic), no gene assigned. MetaNetX MNXR3981.
- 2-Octaprenyl-6-hydroxyphenol + S-Adenosyl-L-methionine → 2-Octaprenyl-6-methoxyphenol + S-Adenosyl-L-homocysteine + H+ in the cytoplasm. 2-octaprenyl-6-hydroxyphenol methylase (EC 2.1.1.222, 2.1.1.64), no gene assigned. MetaNetX MNXR3953.
- 2-Octaprenyl-6-methoxyphenol + 2 ATP + 3 H2O + NAD+ → 2-Octaprenyl-6-methoxy-1,4-benzoquinol + 2 ADP + 3 H+ + NADH + 2 phosphate in the cytoplasm. 2-octaprenyl-6-methoxyphenol hydroxylase (anaerobic) (EC 1.14.13.-), no gene assigned.
- 2-Octaprenyl-6-methoxy-1,4-benzoquinol + S-Adenosyl-L-methionine → 2-Octaprenyl-3-methyl-6-methoxy- 1,4-benzoquinol + S-Adenosyl-L-homocysteine + H+ in the cytoplasm. 2-Octaprenyl-6-methoxy-benzoquinol methylase (EC 2.1.1.201), no gene assigned. MetaNetX MNXR69584.
- 2-Octaprenyl-3-methyl-6-methoxy- 1,4-benzoquinol + 2 ATP + 3 H2O + NAD+ → 2-Octaprenyl-3-methyl-5-hydroxy-6-methoxy-1,4-benzoquinol + 2 ADP + 3 H+ + NADH + 2 phosphate in the cytoplasm. 2-Octaprenyl-3-methyl-6-methoxy-1,4-benzoquinol hydroxylase (anaerobic) (EC 1.14.13.-), no gene assigned. MetaNetX MNXR69587.
- 2-Octaprenyl-3-methyl-5-hydroxy-6-methoxy-1,4-benzoquinol + S-Adenosyl-L-methionine → S-Adenosyl-L-homocysteine + H+ + Ubiquinol-8 in the cytoplasm. 3-Dimethylubiquinonol 3-methyltransferase (EC 2.1.1.64), no gene assigned. MetaNetX MNXR1632.
- S-Adenosyl-L-homocysteine + H+ + Menaquinone 7 → 2-Demethylmenaquinone 7 + S-Adenosyl-L-methionine in the cytoplasm. S-adenosylmethione:2-demthylmenaquinone methyltransferase (menaquinone 7), reversed (EC 2.1.1.163), no gene assigned. MetaNetX MNXR81103.
- 2-Demethylmenaquinone 7 + CO2 + NADH + Diphosphate → 1,4-Dihydroxy-2-naphthoate + all-trans-Heptaprenyl diphosphate + NAD+ in the cytoplasm. 1,4-dihydroxy-2-naphthoate polyprenyltransferase (EC 2.5.1.74), no gene assigned. MetaNetX MNXR79883.
- 1,4-Dihydroxy-2-naphthoate + H+ + all-trans-Octaprenyl diphosphate → 2-Demethylmenaquinol 8 + CO2 + Diphosphate in the cytoplasm. 1,4-dihydroxy-2-naphthoate octaprenyltransferase (EC 2.5.1.74), no gene assigned. MetaNetX MNXR55224.
- 2-Demethylmenaquinone 8 + S-Adenosyl-L-methionine → S-Adenosyl-L-homocysteine + H+ + Menaquinone 8 in the cytoplasm. S-adenosylmethione:2-demthylmenaquinone methyltransferase (menaquinone 8), no gene assigned.

Subsystem: Ubiquinone and other terpenoid-quinone biosynthesis